UDP-N-acetyl-alpha-D-glucosamine biosynthesis in Francisella uliginis

Class: Nucleotide-sugar biosynthesis. Proteins placed by automatic annotation (unreviewed entries).

Sub-pathway: UDP-N-acetyl-alpha-D-glucosamine from N-acetyl-alpha-D-glucosamine 1-phosphate
Step 1 of 1: UDP-N-acetylglucosamine diphosphorylase (EC 2.7.7.23); glucosamine-1-phosphate N-acetyltransferase (EC 2.3.1.157). Genes: glmU (F7310_08225, A0A1L4BU21)
  N-acetyl-alpha-D-glucosamine 1-phosphate + UTP + H(+) = UDP-N-acetyl-alpha-D-glucosamine + diphosphate [RHEA:13509]
  alpha-D-glucosamine 1-phosphate + acetyl-CoA = N-acetyl-alpha-D-glucosamine 1-phosphate + CoA + H(+) [RHEA:13725]
